XMP biosynthesis via de novo pathway in Bos indicus x Bos taurus

Class: Purine metabolism. Proteins placed by automatic annotation (unreviewed entries).

Sub-pathway: XMP from IMP
Step 1 of 1: IMP dehydrogenase (EC 1.1.1.205). Genes: IMPDH1 (A0A4W2CTI2), IMPDH2 (A0A4W2G675)
  IMP + NAD(+) + H2O = XMP + NADH + H(+) [RHEA:11708]
